Fatty acid beta-oxidation in Staphylococcus pseudintermedius

Class: Lipid metabolism. Proteins placed by automatic annotation (unreviewed entries).

Member: 3-hydroxyacyl-CoA dehydrogenase (EC 1.1.1.35). Genes: EGV54_12265 (A0A8H9C010)
  a (3S)-3-hydroxyacyl-CoA + NAD(+) = a 3-oxoacyl-CoA + NADH + H(+) [RHEA:22432]
